Inorganic Ion Transport and Metabolism in Sporosarcina psychrophila DSM 6497
Subsystem of EMBL GEMs Sporosarcina psychrophila DSM 6497, a genome-scale metabolic model of Sporosarcina psychrophila DSM 6497. It holds 29 reactions and 19 genes.
The model file names no subsystems; reactions are grouped by the subsystem or pathway that their identifiers have in BiGG, VMH, KEGG or MetaCyc, so a group may be only a fragment of its pathway.

1. Calcium / sodium antiporter (1:1) (CAt6pp)
   Calcium [cytosol] + Sodium [periplasm] <=> Sodium [cytosol] + Calcium [periplasm]

2. Chloride transport out via proton antiport (2:1) (periplasm) (CLt3_2pp)
   H+ [cytosol] + 2 Chloride [periplasm] => 2 Chloride [cytosol] + H+ [periplasm]

3. FMNH2-dependent monooxygenase (methanesulfonate) (FDMO2), EC 1.14.14.5
   Reduced FMN + Methanesulfonate + O2 => Formaldehyde + FMN + H+ + H2O + Sulfite  (cytosol)

4. FMNH2-dependent monooxygenase (butanesulfonate) (FDMO4), EC 1.14.14.5
   Butanesulfonate + Reduced FMN + O2 => Butanal + FMN + H+ + H2O + Sulfite  (cytosol)

5. Iron (II) transport via ABC system (periplasm) (FE2abcpp)
   ATP [cytosol] + H2O [cytosol] + Fe2+ [periplasm] => ADP [cytosol] + Fe2+ [cytosol] + H+ [cytosol] + Phosphate [cytosol]
   Genes: WP_067208165.1 or WP_067212153.1

6. Iron (+2) transport in via permease (no H+) (FE2tpp)
   Fe2+ [periplasm] => Fe2+ [cytosol]
   Genes: WP_067205145.1

7. Fe-enterobactin transport via ABC system (periplasm) (FEENTERabcpp), EC 3.6.3.34
   ATP [cytosol] + H2O [cytosol] + Fe-enterobactin [periplasm] => ADP [cytosol] + Fe-enterobactin [cytosol] + H+ [cytosol] + Phosphate [cytosol]
   Genes: WP_067207974.1 and WP_067207976.1 and WP_067213739.1 and WP_067213905.1

8. Fe-enterobactin reduction (Fe(III)-unloading) (FEENTERR1)
   FADH2 + 2 Fe-enterobactin => 2 Enterochelin + FAD + 2 Fe2+ + 2 H+  (cytosol)

9. Enterochelin transport (secretion periplasm) (FEENTERtex)
   Enterochelin [periplasm] + H+ [periplasm] => H+ [cytosol] + Enterochelin [extracellular space]

10. Mercury (Hg+2) ABC transporter (periplasm) (HG2abcpp)
   ATP [cytosol] + H2O [cytosol] + Hg2+ [cytosol] => ADP [cytosol] + H+ [cytosol] + Phosphate [cytosol] + Hg2+ [periplasm]
   Genes: WP_067205223.1

11. Potassium transport out via proton antiport (periplasm) (Kt3pp)
   Potassium [cytosol] + H+ [periplasm] => H+ [cytosol] + Potassium [periplasm]
   Genes: WP_067209068.1 or WP_067212677.1

12. Magnesium (Mg+2) ABC transporter (ubtake, periplasm) (MG2uabcpp), EC 3.6.3.2
   ATP [cytosol] + H2O [cytosol] + Magnesium [periplasm] => ADP [cytosol] + H+ [cytosol] + Magnesium [cytosol] + Phosphate [cytosol]
   Genes: WP_067206468.1 or WP_067207726.1

13. Manganese transport in via permease (no H+) (MN2tpp)
   Mn2+ [periplasm] => Mn2+ [cytosol]
   Genes: WP_067205145.1

14. Molybdate transport via ABC system (periplasm) (MOBDabcpp), EC 3.6.3.29
   ATP [cytosol] + H2O [cytosol] + Molybdate [periplasm] => ADP [cytosol] + H+ [cytosol] + Molybdate [cytosol] + Phosphate [cytosol]
   Genes: WP_067212393.1 and WP_067212395.1 and WP_067212403.1 and WP_067212406.1

15. Sodium transport out via proton antiport (cytoplasm to periplasm) (NAt3pp)
   Sodium [cytosol] + H+ [periplasm] => H+ [cytosol] + Sodium [periplasm]
   Genes: WP_067209068.1 or WP_067212677.1 or WP_082786851.1

16. Ammonia reversible transport (periplasm) (NH4tpp)
   Ammonium [periplasm] <=> Ammonium [cytosol]
   Genes: none (spontaneous)

17. Nickle (Ni+2) ABC transporter (periplasm) (NI2abcpp), EC 3.6.3.24
   ATP [cytosol] + H2O [cytosol] + Nickel [cytosol] => ADP [cytosol] + H+ [cytosol] + Phosphate [cytosol] + Nickel [periplasm]
   Genes: WP_067205223.1

18. Nitrite transport in via proton symport, reversible (periplasm) (NO2t2rpp)
   H+ [periplasm] + Nitrite [periplasm] <=> H+ [cytosol] + Nitrite [cytosol]
   Genes: WP_067210647.1

19. NO transport (diffusion) (NOtpp)
   Nitric oxide [periplasm] <=> Nitric oxide [cytosol]
   Genes: none (spontaneous)

20. Sulfate transport via ABC system (periplasm) (SULabcpp), EC 3.6.3.25
   ATP [cytosol] + H2O [cytosol] + Sulfate [periplasm] => ADP [cytosol] + H+ [cytosol] + Phosphate [cytosol] + Sulfate [cytosol]
   Genes: (WP_067204562.1 and WP_067212395.1 and WP_067212403.1 and WP_067212406.1) or (WP_067212393.1 and WP_067212395.1 and WP_067212403.1 and WP_067212406.1)

21. Thiosulfate transport via ABC system (periplasm) (TSULabcpp), EC 3.6.3.25
   ATP [cytosol] + H2O [cytosol] + Thiosulfate [periplasm] => ADP [cytosol] + H+ [cytosol] + Phosphate [cytosol] + Thiosulfate [cytosol]
   Genes: (WP_067204562.1 and WP_067212395.1 and WP_067212403.1 and WP_067212406.1) or (WP_067212393.1 and WP_067212395.1 and WP_067212403.1 and WP_067212406.1)

22. Cadmium (Cd+2) ABC transporter (periplasm) (CD2abcpp), EC 3.6.3.46
   ATP [cytosol] + Cadmium [cytosol] + H2O [cytosol] => ADP [cytosol] + H+ [cytosol] + Phosphate [cytosol] + Cadmium [periplasm]
   Genes: WP_067205223.1

23. Cadmium (+2) transport in via permease (no H+) (CD2tpp)
   Cadmium [periplasm] => Cadmium [cytosol]
   Genes: WP_067205145.1

24. Cobalt (Co+2) ABC transporter (periplasm) (COBALT2abcpp)
   ATP [cytosol] + Co2+ [cytosol] + H2O [cytosol] => ADP [cytosol] + H+ [cytosol] + Phosphate [cytosol] + Co2+ [periplasm]
   Genes: WP_067205223.1

25. Cobalt transport in via permease (no H+) (COBALT2tpp)
   Co2+ [periplasm] => Co2+ [cytosol]
   Genes: WP_067205145.1

26. Copper (Cu+2) ABC transporter (periplasm) (CU2abcpp), EC 3.6.3.4
   ATP [cytosol] + Cu2+ [cytosol] + H2O [cytosol] => ADP [cytosol] + H+ [cytosol] + Phosphate [cytosol] + Cu2+ [periplasm]
   Genes: WP_067205223.1

27. Copper transport in via permease (no H+) (CU2tpp)
   Cu2+ [periplasm] => Cu2+ [cytosol]
   Genes: WP_067205145.1

28. Zinc (Zn+2) ABC transporter, efflux (periplasm) (ZN2abcpp), EC 3.6.3.5
   ATP [cytosol] + H2O [cytosol] + Zinc [cytosol] => ADP [cytosol] + H+ [cytosol] + Phosphate [cytosol] + Zinc [periplasm]
   Genes: WP_067205223.1

29. Zinc transport in via permease (no H+) (ZN2tpp)
   Zinc [periplasm] => Zinc [cytosol]
   Genes: WP_067205145.1

Genes: WP_067205223.1, WP_067205145.1, WP_067208165.1, WP_067212153.1, WP_067207974.1, WP_067207976.1, WP_067213739.1, WP_067213905.1, WP_067209068.1, WP_067212677.1, WP_067206468.1, WP_067207726.1, WP_067212393.1, WP_067212395.1, WP_067212403.1, WP_067212406.1, WP_082786851.1, WP_067210647.1, WP_067204562.1